# Vesicle trafficking > endocytic trafficking > ESCRT-mediated sorting > ESCRT-II complex > component VPS25

Organism: Eragrostis curvula
Source: MapMan bin assignment (PLAZA 5.0)

Genes assigned to this bin (3):
- EJB05_17588
- EJB05_17603
- EJB05_36678

Identifier: 22.4.1.2.2
Parent bin: Vesicle trafficking > endocytic trafficking > ESCRT-mediated sorting > ESCRT-II complex
